Purine metabolism - Mycobacterium lepromatosis
KEGG pathway mlm00230
Organism: Mycobacterium lepromatosis (Prokaryotes > Bacteria > Actinomycetota > Mycobacterium)
Projected from a reference pathway through KEGG orthologs, so not all of it need apply to this organism.
Class: Metabolism > Nucleotide metabolism

## De novo purine biosynthesis, PRPP + glutamine => IMP (module M00048, complete in this genome)
1) 5-Phospho-alpha-D-ribose 1-diphosphate + L-Glutamine => 5-Phosphoribosylamine. 5-Phosphoribosylamine + Diphosphate + L-Glutamate <=> L-Glutamine + 5-Phospho-alpha-D-ribose 1-diphosphate + H2O (R01072, EC 2.4.2.14). Catalysed by amidophosphoribosyltransferase: purF (MLPF_2476).
2) 5-Phosphoribosylamine => 5'-Phosphoribosylglycinamide. ATP + 5-Phosphoribosylamine + Glycine <=> ADP + Orthophosphate + 5'-Phosphoribosylglycinamide (R04144, EC 6.3.4.13). Catalysed by phosphoribosylamine---glycine ligase: purD (MLPF_2507).
3) 5'-Phosphoribosylglycinamide => 5'-Phosphoribosyl-N-formylglycinamide. 10-Formyltetrahydrofolate + 5'-Phosphoribosylglycinamide <=> Tetrahydrofolate + 5'-Phosphoribosyl-N-formylglycinamide (R04325, EC 2.1.2.2). Catalysed by phosphoribosylglycinamide formyltransferase 1: purN (MLPF_0236).
4) 5'-Phosphoribosyl-N-formylglycinamide => 2-(Formamido)-N1-(5'-phosphoribosyl)acetamidine. ATP + 5'-Phosphoribosyl-N-formylglycinamide + L-Glutamine + H2O <=> ADP + Orthophosphate + 2-(Formamido)-N1-(5'-phosphoribosyl)acetamidine + L-Glutamate (R04463, EC 6.3.5.3). Catalysed by phosphoribosylformylglycinamidine synthase subunit PurS: purS (MLPF_2492); phosphoribosylformylglycinamidine synthase subunit PurQ / glutaminase: purQ (MLPF_2491); phosphoribosylformylglycinamidine synthase subunit PurL: purL (MLPF_2481).
5) 2-(Formamido)-N1-(5'-phosphoribosyl)acetamidine => Aminoimidazole ribotide. ATP + 2-(Formamido)-N1-(5'-phosphoribosyl)acetamidine <=> ADP + Orthophosphate + Aminoimidazole ribotide (R04208, EC 6.3.3.1). Catalysed by phosphoribosylformylglycinamidine cyclo-ligase: purM (MLPF_2475).
6) Aminoimidazole ribotide => 5-Carboxyamino-1-(5-phospho-D-ribosyl)imidazole. ATP + Aminoimidazole ribotide + HCO3- <=> ADP + Orthophosphate + 5-Carboxyamino-1-(5-phospho-D-ribosyl)imidazole (R07404, EC 6.3.4.18). Catalysed by 5-(carboxyamino)imidazole ribonucleotide synthase: purK (MLPF_1172).
7) 5-Carboxyamino-1-(5-phospho-D-ribosyl)imidazole <=> 1-(5-Phospho-D-ribosyl)-5-amino-4-imidazolecarboxylate (R07405, EC 5.4.99.18). Catalysed by 5-(carboxyamino)imidazole ribonucleotide mutase: purE (MLPF_1173).
8) 1-(5-Phospho-D-ribosyl)-5-amino-4-imidazolecarboxylate <=> 1-(5'-Phosphoribosyl)-5-amino-4-(N-succinocarboxamide)-imidazole. ATP + 1-(5-Phospho-D-ribosyl)-5-amino-4-imidazolecarboxylate + L-Aspartate <=> ADP + Orthophosphate + 1-(5'-Phosphoribosyl)-5-amino-4-(N-succinocarboxamide)-imidazole (R04591, EC 6.3.2.6). Catalysed by phosphoribosylaminoimidazole-succinocarboxamide synthase: purC (MLPF_2500).
9) 1-(5'-Phosphoribosyl)-5-amino-4-(N-succinocarboxamide)-imidazole <=> 1-(5'-Phosphoribosyl)-5-amino-4-imidazolecarboxamide. 1-(5'-Phosphoribosyl)-5-amino-4-(N-succinocarboxamide)-imidazole <=> Fumarate + 1-(5'-Phosphoribosyl)-5-amino-4-imidazolecarboxamide (R04559, EC 4.3.2.2). Catalysed by adenylosuccinate lyase: purB (MLPF_2503).
10) 1-(5'-Phosphoribosyl)-5-amino-4-imidazolecarboxamide => 1-(5'-Phosphoribosyl)-5-formamido-4-imidazolecarboxamide. 10-Formyltetrahydrofolate + 1-(5'-Phosphoribosyl)-5-amino-4-imidazolecarboxamide <=> Tetrahydrofolate + 1-(5'-Phosphoribosyl)-5-formamido-4-imidazolecarboxamide (R04560, EC 2.1.2.3). Catalysed by phosphoribosylaminoimidazolecarboxamide formyltransferase / IMP cyclohydrolase: purH (MLPF_0237).
11) 1-(5'-Phosphoribosyl)-5-formamido-4-imidazolecarboxamide <=> IMP. IMP + H2O <=> 1-(5'-Phosphoribosyl)-5-formamido-4-imidazolecarboxamide (R01127, EC 3.5.4.10). Catalysed by phosphoribosylaminoimidazolecarboxamide formyltransferase / IMP cyclohydrolase: purH.

## Guanine ribonucleotide biosynthesis, IMP => GDP,GTP (module M00050, complete in this genome)
1) IMP => Xanthosine 5'-phosphate. IMP + NAD+ + H2O <=> Xanthosine 5'-phosphate + NADH + H+ (R01130, EC 1.1.1.205). Catalysed by IMP dehydrogenase: guaB2 (MLPF_0583), guaB3 (MLPF_0584).
2) Xanthosine 5'-phosphate => GMP. ATP + Xanthosine 5'-phosphate + Ammonia <=> AMP + Diphosphate + GMP (R01230, EC 6.3.5.2). Catalysed by GMP synthase (glutamine-hydrolysing): guaA (MLPF_0591). Alternatively: ATP + Xanthosine 5'-phosphate + L-Glutamine + H2O <=> AMP + Diphosphate + GMP + L-Glutamate (R01231, EC 6.3.5.2). Catalysed by GMP synthase (glutamine-hydrolysing): guaA.
3) GMP <=> GDP. ATP + GMP <=> ADP + GDP (R00332, EC 2.7.4.8). Catalysed by guanylate kinase: gmk (MLPF_0749).
4) GDP <=> GTP. ATP + GDP <=> ADP + GTP (R00330, EC 2.7.4.6). Catalysed by nucleoside-diphosphate kinase: ndk (MLPF_2115).

## Adenine ribonucleotide biosynthesis, IMP => ADP,ATP (module M00049, complete in this genome)
1) IMP => N6-(1,2-Dicarboxyethyl)-AMP. GTP + IMP + L-Aspartate <=> GDP + Orthophosphate + N6-(1,2-Dicarboxyethyl)-AMP (R01135, EC 6.3.4.4). Catalysed by adenylosuccinate synthase: purA (MLPF_0182).
2) N6-(1,2-Dicarboxyethyl)-AMP => AMP. N6-(1,2-Dicarboxyethyl)-AMP <=> Fumarate + AMP (R01083, EC 4.3.2.2). Catalysed by adenylosuccinate lyase: purB.
3) AMP <=> ADP. ATP + AMP <=> 2 ADP (R00127, EC 2.7.4.3). Catalysed by adenylate kinase: adk (MLPF_2328).
4) ADP <=> ATP. ATP + NDP <=> ADP + Nucleoside triphosphate (R00331, EC 2.7.4.6). Catalysed by nucleoside-diphosphate kinase: ndk.

## Deoxyribonucleotide biosynthesis, ADP/GDP/CDP/UDP => dATP/dGTP/dCTP/dUTP (module M00053, complete in this genome)
1) ADP => dADP. dADP + Thioredoxin disulfide + H2O <=> Thioredoxin + ADP (R02017, EC 1.17.4.1). Catalysed by ribonucleoside-diphosphate reductase alpha chain: nrdE (MLPF_1034); ribonucleoside-diphosphate reductase beta chain: nrdF (MLPF_1031).
2) dADP <=> dATP. ATP + dADP <=> ADP + dATP (R01137, EC 2.7.4.6). Catalysed by nucleoside-diphosphate kinase: ndk.
3) New starting compound: GDP => dGDP. dGDP + Thioredoxin disulfide + H2O <=> GDP + Thioredoxin (R02019, EC 1.17.4.1). Catalysed by ribonucleoside-diphosphate reductase alpha chain: nrdE; ribonucleoside-diphosphate reductase beta chain: nrdF.
4) dGDP <=> dGTP. ATP + dGDP <=> ADP + dGTP (R01857, EC 2.7.4.6). Catalysed by nucleoside-diphosphate kinase: ndk.
5) New starting compound: CDP => dCDP. dCDP + Thioredoxin disulfide + H2O <=> Thioredoxin + CDP (R02024, EC 1.17.4.1). Catalysed by ribonucleoside-diphosphate reductase alpha chain: nrdE; ribonucleoside-diphosphate reductase beta chain: nrdF.
6) dCDP => dCTP. ATP + dCDP <=> ADP + dCTP (R02326, EC 2.7.4.6). Catalysed by nucleoside-diphosphate kinase: ndk.
7) New starting compound: UDP => dUDP. dUDP + Thioredoxin disulfide + H2O <=> Thioredoxin + UDP (R02018, EC 1.17.4.1). Catalysed by ribonucleoside-diphosphate reductase alpha chain: nrdE; ribonucleoside-diphosphate reductase beta chain: nrdF.
8) dUDP => dUTP. ATP + dUDP <=> ADP + dUTP (R02331, EC 2.7.4.6). Catalysed by nucleoside-diphosphate kinase: ndk.

## Further reactions
  Adenosine => Inosine. Adenosine + H2O <=> Inosine + Ammonia (R01560, EC 3.5.4.4). Catalysed by adenosine deaminase: add (MLPF_1136); purine-nucleoside/S-methyl-5'-thioadenosine phosphorylase / adenosine deaminase: yfiH (MLPF_1384).
  Inosine <=> Hypoxanthine. Inosine + Orthophosphate <=> Hypoxanthine + alpha-D-Ribose 1-phosphate (R01863, EC 2.4.2.1). Catalysed by purine-nucleoside phosphorylase: punA (MLPF_1143); purine-nucleoside/S-methyl-5'-thioadenosine phosphorylase / adenosine deaminase: yfiH.
  Guanosine <=> Guanine. Guanosine + Orthophosphate <=> Guanine + alpha-D-Ribose 1-phosphate (R02147, EC 2.4.2.1). Catalysed by purine-nucleoside phosphorylase: punA; purine-nucleoside/S-methyl-5'-thioadenosine phosphorylase / adenosine deaminase: yfiH.
  D-Ribose 5-phosphate => 5-Phospho-alpha-D-ribose 1-diphosphate. ATP + D-Ribose 5-phosphate <=> AMP + 5-Phospho-alpha-D-ribose 1-diphosphate (R01049, EC 2.7.6.1). Catalysed by ribose-phosphate pyrophosphokinase: prsA (MLPF_0335).
  Hypoxanthine => IMP. IMP + Diphosphate <=> Hypoxanthine + 5-Phospho-alpha-D-ribose 1-diphosphate (R01132, EC 2.4.2.8). Catalysed by hypoxanthine phosphoribosyltransferase: hprT (MLPF_0292).
  Adenine <=> Deoxyadenosine. Deoxyadenosine + Orthophosphate <=> Adenine + 2-Deoxy-D-ribose 1-phosphate (R02557, EC 2.4.2.1). Catalysed by purine-nucleoside phosphorylase: punA.
  dAMP <=> dADP. ATP + dAMP <=> ADP + dADP (R01547, EC 2.7.4.3). Catalysed by adenylate kinase: adk.
  Deoxyadenosine => Deoxyinosine. Deoxyadenosine + H2O <=> Deoxyinosine + Ammonia (R02556, EC 3.5.4.4). Catalysed by adenosine deaminase: add.
  Deoxyinosine <=> Hypoxanthine. Deoxyinosine + Orthophosphate <=> Hypoxanthine + 2-Deoxy-D-ribose 1-phosphate (R02748, EC 2.4.2.1). Catalysed by purine-nucleoside phosphorylase: punA.
  Adenosine <=> AMP. ATP + Adenosine <=> ADP + AMP (R00185, EC 2.7.1.20). Catalysed by adenosine kinase: adoK (MLPF_1334).
  Adenosine <=> Adenine. Adenosine + Orthophosphate <=> Adenine + alpha-D-Ribose 1-phosphate (R01561, EC 2.4.2.1). Catalysed by purine-nucleoside phosphorylase: punA; purine-nucleoside/S-methyl-5'-thioadenosine phosphorylase / adenosine deaminase: yfiH.
  Xanthine => Xanthosine 5'-phosphate. Xanthosine 5'-phosphate + Diphosphate <=> Xanthine + 5-Phospho-alpha-D-ribose 1-diphosphate (R02142, EC 2.4.2.8). Catalysed by hypoxanthine phosphoribosyltransferase: hprT.
  Xanthosine <=> Xanthine. Xanthosine + Orthophosphate <=> Xanthine + alpha-D-Ribose 1-phosphate (R02297, EC 2.4.2.1). Catalysed by purine-nucleoside phosphorylase: punA.
  ADP => P1,P4-Bis(5'-adenosyl)tetraphosphate. ADP + ATP <=> Orthophosphate + P1,P4-Bis(5'-adenosyl)tetraphosphate (R00126, EC 2.7.7.53). Catalysed by ATP adenylyltransferase: MLPF_0653.
  ATP => 3',5'-Cyclic AMP. ATP <=> 3',5'-Cyclic AMP + Diphosphate (R00089, EC 4.6.1.1). Catalysed by adenylate cyclase: MLPF_0277.
  3',5'-Cyclic AMP => AMP. 3',5'-Cyclic AMP + H2O <=> AMP (R00191, EC 3.1.4.53). Catalysed by 3',5'-cyclic-AMP phosphodiesterase: cpdA (MLPF_2480).
  GMP => IMP. IMP + Ammonia + NADP+ <=> GMP + NADPH + H+ (R01134, EC 1.7.1.7). Catalysed by GMP reductase: guaB1 (MLPF_3152).
  Guanine => GMP. GMP + Diphosphate <=> Guanine + 5-Phospho-alpha-D-ribose 1-diphosphate (R01229, EC 2.4.2.8). Catalysed by hypoxanthine phosphoribosyltransferase: hprT.
  dGTP => dGMP. dGTP + H2O <=> dGMP + Diphosphate (R01855, EC 3.6.1.-). Catalysed by XTP/dITP diphosphohydrolase: rdgB (MLPF_1602).
  dGMP <=> dGDP. ATP + dGMP <=> ADP + dGDP (R02090, EC 2.7.4.8). Catalysed by guanylate kinase: gmk.
  N6-Succino-2-amino-2'-deoxyadenylate => dZMP. N6-Succino-2-amino-2'-deoxyadenylate <=> dZMP + Fumarate (R12851, EC 4.3.2.2). Catalysed by adenylosuccinate lyase: purB.
  dZMP => dZDP. dZMP + ATP <=> dZDP + ADP (R12852, EC 2.7.4.8). Catalysed by guanylate kinase: gmk.
  dZDP => dZTP. dZDP + ATP <=> dZTP + ADP (R12853, EC 2.7.4.6). Catalysed by nucleoside-diphosphate kinase: ndk.
  Deoxyguanosine <=> Guanine. Deoxyguanosine + Orthophosphate <=> Guanine + 2-Deoxy-D-ribose 1-phosphate (R01969, EC 2.4.2.1). Catalysed by purine-nucleoside phosphorylase: punA.
  dGTP => Deoxyguanosine. dGTP + H2O <=> Deoxyguanosine + Triphosphate (R01856, EC 3.1.5.1). Catalysed by dGTPase: dgt (MLPF_1284).
  GTP => Guanosine 3'-diphosphate 5'-triphosphate. ATP + GTP <=> AMP + Guanosine 3'-diphosphate 5'-triphosphate (R00429, EC 2.7.6.5). Catalysed by GTP diphosphokinase / guanosine-3',5'-bis(diphosphate) 3'-diphosphatase: relA (MLPF_0696).
  Guanosine 3'-diphosphate 5'-triphosphate <=> Guanosine 3',5'-bis(diphosphate). Guanosine 3'-diphosphate 5'-triphosphate + H2O <=> Guanosine 3',5'-bis(diphosphate) + Orthophosphate (R03409, EC 3.6.1.11, 3.6.1.40). Catalysed by exopolyphosphatase / guanosine-5'-triphosphate,3'-diphosphate pyrophosphatase: MLPF_0348, gppA (MLPF_0426).
  Guanosine 3',5'-bis(diphosphate) <=> GDP. Guanosine 3',5'-bis(diphosphate) + H2O <=> GDP + Diphosphate (R00336, EC 3.1.7.2). Catalysed by GTP diphosphokinase / guanosine-3',5'-bis(diphosphate) 3'-diphosphatase: relA.
  GTP => 3',5'-Cyclic GMP. GTP <=> 3',5'-Cyclic GMP + Diphosphate (R00434, EC 4.6.1.1). Catalysed by adenylate cyclase: MLPF_0277.
  IDP <=> ITP. ATP + IDP <=> ADP + ITP (R00722, EC 2.7.4.6). Catalysed by nucleoside-diphosphate kinase: ndk.
  ITP => IMP. ITP + H2O <=> IMP + Diphosphate (R00720, EC 3.6.1.66). Catalysed by XTP/dITP diphosphohydrolase: rdgB.
  XTP => Xanthosine 5'-phosphate. XTP + H2O <=> Xanthosine 5'-phosphate + Diphosphate (R02720, EC 3.6.1.66). Catalysed by XTP/dITP diphosphohydrolase: rdgB.
  dIDP <=> dITP. ATP + dIDP <=> ADP + dITP (R03530, EC 2.7.4.6). Catalysed by nucleoside-diphosphate kinase: ndk.
  dITP => 2'-Deoxyinosine 5'-phosphate. dITP + H2O <=> 2'-Deoxyinosine 5'-phosphate + Diphosphate (R03531, EC 3.6.1.66). Catalysed by XTP/dITP diphosphohydrolase: rdgB.
  Adenylyl sulfate => P1,P4-Bis(5'-adenosyl)tetraphosphate. Adenylyl sulfate + ATP <=> Sulfate + P1,P4-Bis(5'-adenosyl)tetraphosphate (R01618, EC 2.7.7.53). Catalysed by ATP adenylyltransferase: MLPF_0653.

## Modules complete in this genome
  De novo purine biosynthesis, PRPP + glutamine => IMP (M00048)
  Adenine ribonucleotide biosynthesis, IMP => ADP,ATP (M00049)
  Guanine ribonucleotide biosynthesis, IMP => GDP,GTP (M00050)
  Deoxyribonucleotide biosynthesis, ADP/GDP/CDP/UDP => dATP/dGTP/dCTP/dUTP (M00053)
  PRPP biosynthesis, ribose-5P => PRPP (M00005)
